Organism: Aquilegia oxysepala
Source: MapMan bin assignment (PLAZA 5.0)

Subgroup 1 (5):
Aqoxy6G01719, Aqoxy3G03417, Aqoxy3G02636, Aqoxy5G04289, Aqoxy5G04236

Protein (17):
Aqoxy1G00105, Aqoxy1G02022, Aqoxy1G02024, Aqoxy2G00725, Aqoxy2G02911, Aqoxy2G03502, Aqoxy4G00082, Aqoxy4G00297, Aqoxy4G00299, Aqoxy4G00568, Aqoxy4G02354, Aqoxy5G02807, Aqoxy6G00636, Aqoxy7G00011, Aqoxy7G02569, Aqoxy7G03439, Aqoxy7G03686

MapMan bin: Multi-process regulation > calcium-dependent signalling > CBL-CIPK calcium sensor and kinase complex
Identifier: 27.7.6
Parent bin: Multi-process regulation > calcium-dependent signalling
Child terms with annotated genes: Multi-process regulation > calcium-dependent signalling > CBL-CIPK calcium sensor and kinase complex > calcium sensor (CBL) (5); Multi-process regulation > calcium-dependent signalling > CBL-CIPK calcium sensor and kinase complex > CBL-dependent protein kinase (CIPK) (17)
